3',5'-cyclic AMP degradation in Anabas testudineus

Class: Purine metabolism. Proteins placed by automatic annotation (unreviewed entries).

Sub-pathway: AMP from 3',5'-cyclic AMP
Step 1 of 1: 3',5'-cyclic-AMP phosphodiesterase (EC 3.1.4.53). Genes: ENSATEG00000001142.3 (A0A3Q1H9V6), ENSATEG00000005009.3 (A0A3Q1HIU9), PDE4D (A0A3Q1IRV7), ENSATEG00000016280.3 (A0A3Q1ISS7), ENSATEG00000017963.3 (A0A3Q1IV07), ENSATEG00000019054.3 (A0A3Q1IZ73), ENSATEG00000008314.3 (A0A3Q1JAE9), PDE4A (A0A3Q1JHX2)
  3',5'-cyclic AMP + H2O = AMP + H(+) [RHEA:25277]

Not placed at a step:
Other members. Genes: ENSATEG00000008314.3 (A0A3Q1I403), PDE8A (A0A3Q1IVD9)
